EMBL GEMs Melioribacter roseus P3M 2: Membrane Lipid Metabolism
Organism: Melioribacter roseus P3M 2
51 reactions and 19 genes.
The model file names no subsystems; reactions are grouped by the subsystem or pathway that their identifiers have in BiGG, VMH, KEGG or MetaCyc, so a group may be only a fragment of its pathway.

1. Acyl-CoA dehydrogenase (butanoyl-CoA), EC 1.3.99.3
   Butanoyl-CoA + Flavin adenine dinucleotide oxidized ⇌ Crotonoyl-CoA + Flavin adenine dinucleotide reduced  (cytosol)
   Genes: WP_014854969.1 or WP_014855100.1

2. 3-hydroxyacyl-CoA dehydratase (3-hydroxybutanoyl-CoA), EC 4.2.1.55
   (S)-3-Hydroxybutanoyl-CoA ⇌ Crotonoyl-CoA + H2O  (cytosol)
   Genes: WP_014856474.1

3. Acyl-CoA dehydrogenase (hexanoyl-CoA), EC 1.3.99.3
   Flavin adenine dinucleotide oxidized + Hexanoyl-CoA (n-C6:0CoA) ⇌ Flavin adenine dinucleotide reduced + Trans-Hex-2-enoyl-CoA  (cytosol)
   Genes: WP_014854969.1 or WP_014855100.1

4. 3-hydroxyacyl-CoA dehydratase (3-hydroxyhexanoyl-CoA), EC 4.2.1.74
   (S)-3-Hydroxyhexanoyl-CoA ⇌ H2O + Trans-Hex-2-enoyl-CoA  (cytosol)
   Genes: WP_014856474.1

5. Acyl-CoA dehydrogenase (octanoyl-CoA), EC 1.3.99.3
   Flavin adenine dinucleotide oxidized + Octanoyl-CoA (n-C8:0CoA) ⇌ Flavin adenine dinucleotide reduced + Trans-Oct-2-enoyl-CoA  (cytosol)
   Genes: WP_014855100.1

6. 3-hydroxyacyl-CoA dehydratase (3-hydroxyoctanoyl-CoA), EC 4.2.1.74
   (S)-3-Hydroxyoctanoyl-CoA ⇌ H2O + Trans-Oct-2-enoyl-CoA  (cytosol)
   Genes: WP_014856474.1

7. Acyl-CoA dehydrogenase (dodecanoyl-CoA), EC 1.3.99.3
   Dodecanoyl-CoA (n-C12:0CoA) + Flavin adenine dinucleotide oxidized → Trans-Dodec-2-enoyl-CoA + Flavin adenine dinucleotide reduced  (cytosol)
   Genes: WP_014855100.1

8. 3-hydroxyacyl-CoA dehydratase (3-hydroxydodecanoyl-CoA), EC 4.2.1.74
   (S)-3-Hydroxydodecanoyl-CoA ⇌ Trans-Dodec-2-enoyl-CoA + H2O  (cytosol)
   Genes: WP_014856474.1

9. Acyl-CoA dehydrogenase (tetradecanoyl-CoA), EC 1.3.99.3
   Flavin adenine dinucleotide oxidized + Tetradecanoyl-CoA (n-C14:0CoA) ⇌ Flavin adenine dinucleotide reduced + Trans-Tetradec-2-enoyl-CoA  (cytosol)
   Genes: WP_014855100.1

10. 3-cis-2-trans-enoyl-CoA isomerase, EC 5.3.3.8
   Tetradecenoyl-CoA (n-C14:1CoA) ⇌ Trans-Tetradec-2-enoyl-CoA  (cytosol)
   Genes: WP_014856474.1 or WP_014856857.1

11. 3-hydroxyacyl-CoA dehydratase (3-hydroxytetradecanoyl-CoA), EC 4.2.1.74
   (S)-3-Hydroxytetradecanoyl-CoA ⇌ H2O + Trans-Tetradec-2-enoyl-CoA  (cytosol)
   Genes: WP_014856474.1

12. Acyl-CoA dehydrogenase (octadecanoyl-CoA)
   Flavin adenine dinucleotide oxidized + Stearoyl-CoA (n-C18:0CoA) ⇌ Flavin adenine dinucleotide reduced + Trans-Octadec-2-enoyl-CoA  (cytosol)
   Genes: WP_014855100.1

13. 3-cis-2-trans-enoyl-CoA isomerase, EC 5.3.3.8
   Octadecenoyl-CoA (n-C18:1CoA) ⇌ Trans-Octadec-2-enoyl-CoA  (cytosol)
   Genes: WP_014856474.1 or WP_014856857.1

14. 3-hydroxyacyl-CoA dehydratase (3-hydroxyoctadecanoyl-CoA), EC 4.2.1.134
   (S)-3-Hydroxyoctadecanoyl-CoA ⇌ H2O + Trans-Octadec-2-enoyl-CoA  (cytosol)
   Genes: WP_014856474.1

15. 3-cis-2-trans-enoyl-CoA isomerase, EC 5.3.3.8
   Hexadecenoyl-CoA (n-C16:1CoA) ⇌ Trans-Hexadec-2-enoyl-CoA  (cytosol)
   Genes: WP_014856474.1 or WP_014856857.1

16. Acyl-CoA dehydrogenase (hexadecanoyl-CoA), EC 1.3.99.3
   Flavin adenine dinucleotide oxidized + Palmitoyl-CoA (n-C16:0CoA) ⇌ Flavin adenine dinucleotide reduced + Trans-Hexadec-2-enoyl-CoA  (cytosol)
   Genes: WP_014855100.1

17. 3-hydroxyacyl-CoA dehydratase (3-hydroxyhexadecanoyl-CoA), EC 4.2.1.74
   (S)-3-Hydroxyhexadecanoyl-CoA ⇌ H2O + Trans-Hexadec-2-enoyl-CoA  (cytosol)
   Genes: WP_014856474.1

18. Acetyl-CoA C-acetyltransferase, EC 2.3.1.9
   2 Acetyl-CoA ⇌ Acetoacetyl-CoA + Coenzyme A  (cytosol)
   Genes: WP_014856865.1

19. 3-hydroxyacyl-CoA dehydrogenase (acetoacetyl-CoA), EC 1.1.1.35
   Acetoacetyl-CoA + H+ + Nicotinamide adenine dinucleotide - reduced ⇌ (S)-3-Hydroxybutanoyl-CoA + Nicotinamide adenine dinucleotide  (cytosol)
   Genes: WP_014857196.1

20. 3-hydroxyacyl-CoA dehydrogenase (acetoacetyl-CoA), EC 1.1.1.35
   (S)-3-Hydroxybutanoyl-CoA + Nicotinamide adenine dinucleotide → Acetoacetyl-CoA + H+ + Nicotinamide adenine dinucleotide - reduced  (cytosol)
   Genes: WP_014856857.1

21. 3-ketoacyl-CoA thiolase, EC 2.3.1.9
   Acetoacetyl-CoA + Coenzyme A → 2 Acetyl-CoA  (cytosol)
   Genes: WP_014856865.1

22. Acetyl-CoA C-acyltransferase (butanoyl-CoA) (r), EC 2.3.1.9
   Acetyl-CoA + Butanoyl-CoA ⇌ 3-Oxohexanoyl-CoA + Coenzyme A  (cytosol)
   Genes: WP_014856865.1

23. 3-hydroxyacyl-CoA dehydrogenase (3-oxohexanoyl-CoA), EC 1.1.1.35
   3-Oxohexanoyl-CoA + H+ + Nicotinamide adenine dinucleotide - reduced ⇌ (S)-3-Hydroxyhexanoyl-CoA + Nicotinamide adenine dinucleotide  (cytosol)
   Genes: WP_014857196.1

24. 3-hydroxyacyl-CoA dehydrogenase (3-oxohexanoyl-CoA), EC 1.1.1.35
   (S)-3-Hydroxyhexanoyl-CoA + Nicotinamide adenine dinucleotide → 3-Oxohexanoyl-CoA + H+ + Nicotinamide adenine dinucleotide - reduced  (cytosol)
   Genes: WP_014856857.1

25. Acetyl-CoA C-acyltransferase (hexanoyl-CoA) (r), EC 2.3.1.9
   Acetyl-CoA + Hexanoyl-CoA (n-C6:0CoA) ⇌ 3-Oxooctanoyl-CoA + Coenzyme A  (cytosol)
   Genes: WP_014856865.1

26. 3-hydroxyacyl-CoA dehydrogenase (3-oxooctanoyl-CoA), EC 1.1.1.35
   3-Oxooctanoyl-CoA + H+ + Nicotinamide adenine dinucleotide - reduced ⇌ (S)-3-Hydroxyoctanoyl-CoA + Nicotinamide adenine dinucleotide  (cytosol)
   Genes: WP_014857196.1

27. 3-hydroxyacyl-CoA dehydrogenase (3-oxooctanoyl-CoA), EC 1.1.1.35
   (S)-3-Hydroxyoctanoyl-CoA + Nicotinamide adenine dinucleotide → 3-Oxooctanoyl-CoA + H+ + Nicotinamide adenine dinucleotide - reduced  (cytosol)
   Genes: WP_014856857.1

28. Acetyl-CoA C-acyltransferase (octanoyl-CoA) (r), EC 2.3.1.9
   Acetyl-CoA + Octanoyl-CoA (n-C8:0CoA) ⇌ 3-Oxodecanoyl-CoA + Coenzyme A  (cytosol)
   Genes: WP_014856865.1

29. 3-hydroxyacyl-CoA dehydrogenase (3-oxodecanoyl-CoA), EC 1.1.1.35
   3-Oxodecanoyl-CoA + H+ + Nicotinamide adenine dinucleotide - reduced ⇌ (S)-3-Hydroxydecanoyl-CoA + Nicotinamide adenine dinucleotide  (cytosol)
   Genes: WP_014857196.1

30. 3-hydroxyacyl-CoA dehydratase (3-hydroxydecanoyl-CoA), EC 4.2.1.74
   (S)-3-Hydroxydecanoyl-CoA ⇌ Trans-Dec-2-enoyl-CoA + H2O  (cytosol)
   Genes: WP_014856474.1

31. Acyl-CoA dehydrogenase (decanoyl-CoA), EC 1.3.99.3
   Decanoyl-CoA (n-C10:0CoA) + Flavin adenine dinucleotide oxidized ⇌ Trans-Dec-2-enoyl-CoA + Flavin adenine dinucleotide reduced  (cytosol)
   Genes: WP_014855100.1

32. 3-hydroxyacyl-CoA dehydrogenase (3-oxodecanoyl-CoA), EC 1.1.1.35
   (S)-3-Hydroxydecanoyl-CoA + Nicotinamide adenine dinucleotide → 3-Oxodecanoyl-CoA + H+ + Nicotinamide adenine dinucleotide - reduced  (cytosol)
   Genes: WP_014856857.1

33. Acetyl-CoA C-acyltransferase (dodecanoyl-CoA) (r), EC 2.3.1.9
   Acetyl-CoA + Dodecanoyl-CoA (n-C12:0CoA) ⇌ 3-Oxotetradecanoyl-CoA + Coenzyme A  (cytosol)
   Genes: WP_014856865.1

34. 3-hydroxyacyl-CoA dehydrogenase (3-oxotetradecanoyl-CoA), EC 1.1.1.35
   3-Oxotetradecanoyl-CoA + H+ + Nicotinamide adenine dinucleotide - reduced ⇌ (S)-3-Hydroxytetradecanoyl-CoA + Nicotinamide adenine dinucleotide  (cytosol)
   Genes: WP_014857196.1

35. 3-hydroxyacyl-CoA dehydrogenase (3-oxotetradecanoyl-CoA), EC 1.1.1.35
   (S)-3-Hydroxytetradecanoyl-CoA + Nicotinamide adenine dinucleotide → 3-Oxotetradecanoyl-CoA + H+ + Nicotinamide adenine dinucleotide - reduced  (cytosol)
   Genes: WP_014856857.1

36. Acetyl-CoA C-acyltransferase (tetradecanoyl-CoA) (r), EC 2.3.1.9
   Acetyl-CoA + Tetradecanoyl-CoA (n-C14:0CoA) ⇌ 3-Oxohexadecanoyl-CoA + Coenzyme A  (cytosol)
   Genes: WP_014856865.1

37. 3-hydroxyacyl-CoA dehydrogenase (3-oxohexadecanoyl-CoA), EC 1.1.1.35
   3-Oxohexadecanoyl-CoA + H+ + Nicotinamide adenine dinucleotide - reduced ⇌ (S)-3-Hydroxyhexadecanoyl-CoA + Nicotinamide adenine dinucleotide  (cytosol)
   Genes: WP_014857196.1

38. 3-hydroxyacyl-CoA dehydrogenase (3-oxohexadecanoyl-CoA), EC 1.1.1.35
   (S)-3-Hydroxyhexadecanoyl-CoA + Nicotinamide adenine dinucleotide → 3-Oxohexadecanoyl-CoA + H+ + Nicotinamide adenine dinucleotide - reduced  (cytosol)
   Genes: WP_014856857.1

39. Acetyl-CoA acyltransferase (hexadecanoyl-CoA), (r)
   3-Oxooctadecanoyl-CoA + Coenzyme A ⇌ Acetyl-CoA + Palmitoyl-CoA (n-C16:0CoA)  (cytosol)
   Genes: WP_014856865.1

40. Acetyl-CoA carboxylase, EC 6.4.1.2
   Acetyl-CoA + ATP + Bicarbonate → ADP + H+ + Malonyl-CoA + Phosphate  (cytosol)
   Genes: (WP_014855326.1 and WP_041356231.1) or (WP_014854975.1 and WP_014856952.1 and WP_014856953.1 and WP_014857074.1) or (WP_014854975.1 and WP_014856952.1 and WP_014857074.1 and WP_014857225.1)

41. Malonyl-CoA-ACP transacylase, EC 2.3.1.86
   Acyl carrier protein + Malonyl-CoA ⇌ Coenzyme A + Malonyl-[acyl-carrier protein]  (cytosol)
   Genes: WP_014857112.1 or (WP_014857112.1 and WP_014857115.1)

42. Beta-ketoacyl-ACP synthase, EC 2.3.1.86
   Acetyl-ACP + H+ + Malonyl-[acyl-carrier protein] → Acyl carrier protein + Acetoacetyl-ACP + CO2  (cytosol)
   Genes: WP_014857116.1 or WP_041356082.1 or (WP_014857116.1 and WP_041356082.1)

43. Acetyl-CoA ACP transacylase, EC 2.3.1.86
   Acyl carrier protein + Acetyl-CoA ⇌ Acetyl-ACP + Coenzyme A  (cytosol)
   Genes: WP_014857116.1 or WP_041356082.1

44. Beta-ketoacyl-ACP synthase (2), EC 2.3.1.180
   Acetyl-CoA + H+ + Malonyl-[acyl-carrier protein] → Acetoacetyl-ACP + CO2 + Coenzyme A  (cytosol)
   Genes: WP_014857116.1 or WP_041356082.1 or (WP_014857116.1 and WP_041356082.1)

45. 3-hydroxy-myristoyl-ACP synthesis
   Dodecanoyl-ACP (n-C12:0ACP) + 2 H+ + Malonyl-[acyl-carrier protein] + Nicotinamide adenine dinucleotide phosphate - reduced → (R)-3-Hydroxytetradecanoyl-[acyl-carrier protein] + Acyl carrier protein + CO2 + Nicotinamide adenine dinucleotide phosphate  (cytosol)
   Genes: (WP_014856158.1 and WP_014857116.1 and WP_041356082.1) or (WP_014857114.1 and WP_014857116.1 and WP_041356082.1)

46. Malonyl-ACP decarboxylase, EC 4.1.1.87
   H+ + Malonyl-[acyl-carrier protein] → Acetyl-ACP + CO2  (cytosol)
   Genes: WP_014857116.1 or WP_041356082.1

47. Acetyl-CoA C-acyltransferase (decanoyl-CoA) (r), EC 2.3.1.9
   3-Oxododecanoyl-CoA + Coenzyme A → Acetyl-CoA + Decanoyl-CoA (n-C10:0CoA)  (cytosol)
   Genes: WP_014856865.1

48. 3-hydroxyacyl-CoA dehydrogenase (3-oxododecanoyl-CoA), EC 1.1.1.35
   3-Oxododecanoyl-CoA + H+ + Nicotinamide adenine dinucleotide - reduced ⇌ (S)-3-Hydroxydodecanoyl-CoA + Nicotinamide adenine dinucleotide  (cytosol)
   Genes: WP_014857196.1

49. 3-hydroxyacyl-CoA dehydrogenase (3-oxododecanoyl-CoA), EC 1.1.1.35
   (S)-3-Hydroxydodecanoyl-CoA + Nicotinamide adenine dinucleotide → 3-Oxododecanoyl-CoA + H+ + Nicotinamide adenine dinucleotide - reduced  (cytosol)
   Genes: WP_014856857.1

50. 3-hydroxyacyl-CoA dehydrogenase (3-oxooctadecanoyl-CoA), peroxisomal, EC 1.1.1.35
   3-Oxooctadecanoyl-CoA + H+ + Nicotinamide adenine dinucleotide - reduced ⇌ (S)-3-Hydroxyoctadecanoyl-CoA + Nicotinamide adenine dinucleotide  (cytosol)
   Genes: WP_014857196.1

51. 3-hydroxyacyl-CoA dehydrogenase (3-oxooctadecanoyl-CoA), EC 1.1.1.35
   (S)-3-Hydroxyoctadecanoyl-CoA + Nicotinamide adenine dinucleotide → 3-Oxooctadecanoyl-CoA + H+ + Nicotinamide adenine dinucleotide - reduced  (cytosol)
   Genes: WP_014856857.1